phaeogem Chrysoparadoxa australica: betaxanthin biosynthesis
Organism: Chrysoparadoxa australica
3 reactions and 10 genes.

reaction | equation | compartment | EC | gene rule | PMID
3-Hydroxy-L-tyrosine carboxy-lyase | H+ + L-dopa → dopamine + CO2 | cytosol | - | (C_australica_Contig_11980_2_1) or (C_australica_Contig_522_11_1) or (C_australica_Contig_9483_2_1 and C_australica_Contig_8763_1_1) or (C_australica_Contig_2016_1_1 and C_australica_Contig_471_10_1 and C_australica_Contig_471_9_1) or (C_australica_Contig_22198_1_1) or (C_australica_Contig_3958_1_1) | -
S-Adenosyl-L-methionine:catechol O-methyltransferase | S-adenosyl-L-methionine + dopamine → H+ + S-adenosyl-L-homocysteine + 3-methoxytyramine | cytosol | - | C_australica_Contig_449_6_6 | -
R08831 | 3-methoxytyramine + betalamate → H+ + betaxanthin + H2O | cytosol | - | - | -